Folate metabolism in Bifidobacterium longum BXY01
Subsystem of AGORA2 Bifidobacterium longum BXY01, a genome-scale metabolic model of Bifidobacterium longum BXY01, version 2.01. It holds 22 reactions and 13 genes.

reaction | equation | compartment | EC | gene rule | PMID
4-amino-4-deoxychorismate synthase | chorismate + L-glutamine → 4-amino-4-deoxychorismate + L-glutamate | cytosol | 2.6.1.85 | Bifidobacterium_longum_BXY01__.RAST.CDS.57 or Bifidobacterium_longum_BXY01__.RAST.CDS.388 | -
4-aminobenzoate synthase | 4-amino-4-deoxychorismate → 4-Aminobenzoate + H+ + Pyruvate | cytosol | 4.1.3.38 | Bifidobacterium_longum_BXY01__.RAST.CDS.387 | -
dihydropteroate synthase | 2-Amino-4-hydroxy-6-hydroxymethyl-7,8-dihydropteridine + 4-Aminobenzoate → Dihydropteroate + H2O | cytosol | 2.5.1.15 | Bifidobacterium_longum_BXY01__.RAST.CDS.1714 | -
dihydrofolate synthase | ATP + Dihydropteroate + L-glutamate → ADP + 7,8-Dihydrofolate + H+ + phosphate | cytosol | 6.3.2.12 | Bifidobacterium_longum_BXY01__.RAST.CDS.1334 and Bifidobacterium_longum_BXY01__.RAST.CDS.1334 | -
dihydrofolate reductase | 7,8-Dihydrofolate + NADP+ ⇌ Folate + NADPH | cytosol | 1.5.1.3 | Bifidobacterium_longum_BXY01__.RAST.CDS.1745 | -
Dihydrofolate Reductase | 7,8-Dihydrofolate + H+ + NADPH ⇌ NADP+ + 5,6,7,8-Tetrahydrofolate | cytosol | 1.5.1.3 | Bifidobacterium_longum_BXY01__.RAST.CDS.1745 | -
TetrahydrofolateL-glutamate gamma-ligase (ADP-forming) | ATP + L-glutamate + 5,6,7,8-Tetrahydrofolate → ADP + H+ + phosphate + Tetrahydrofolyl-[Glu](2) | cytosol | 6.3.2.17 | Bifidobacterium_longum_BXY01__.RAST.CDS.1334 and Bifidobacterium_longum_BXY01__.RAST.CDS.1334 | -
Formate-Tetrahydrofolate Ligase | ATP + Formate + 5,6,7,8-Tetrahydrofolate → 10-Formyltetrahydrofolate + ADP + phosphate | cytosol | 6.3.2.17 | Bifidobacterium_longum_BXY01__.RAST.CDS.174 | -
Folylpolyglutamate Synthetase (10Fthf) | 10-Formyltetrahydrofolate + ATP + 4 L-glutamate → 10-formyltetrahydrofolate-[Glu](5) + ADP + 3 H2O + H+ + phosphate | cytosol | 6.3.2.17 | Bifidobacterium_longum_BXY01__.RAST.CDS.1334 and Bifidobacterium_longum_BXY01__.RAST.CDS.1334 | -
Methenyltetrahydrofolate Cyclohydrolase | H2O + 5,10-Methenyltetrahydrofolate ⇌ 10-Formyltetrahydrofolate + H+ | cytosol | 3.5.4.9 | Bifidobacterium_longum_BXY01__.RAST.CDS.174 or (Bifidobacterium_longum_BXY01__.RAST.CDS.762 and Bifidobacterium_longum_BXY01__.RAST.CDS.762) | -
dihydropteroate synthase | 2-Amino-4-hydroxy-6-hydroxymethyl-7,8-dihydropteridine diphosphate + 4-Aminobenzoate → Dihydropteroate + Diphosphate | cytosol | 2.5.1.15 | Bifidobacterium_longum_BXY01__.RAST.CDS.1714 | -
alkaline phosphatase (Dihydroneopterin) | 7,8-dihydroneopterin 3-triphosphate(4-) + 3 H2O → Dihydroneopterin + 2 H+ + 3 phosphate | cytosol | 3.1.3.1 | Bifidobacterium_longum_BXY01__.RAST.CDS.133 | -
dihydroneopterin aldolase | Dihydroneopterin → 2-Amino-4-hydroxy-6-hydroxymethyl-7,8-dihydropteridine + glycolaldehyde | cytosol | 4.1.2.25 | Bifidobacterium_longum_BXY01__.RAST.CDS.1713 | -
2-amino-4-hydroxy-6-hydroxymethyldihydropteridine diphosphokinase | 2-Amino-4-hydroxy-6-hydroxymethyl-7,8-dihydropteridine + ATP → 2-Amino-4-hydroxy-6-hydroxymethyl-7,8-dihydropteridine diphosphate + AMP + H+ | cytosol | 2.7.6.3 | Bifidobacterium_longum_BXY01__.RAST.CDS.1713 | -
Meso-diaminopimelate D-dehydrogenase | meso-2,6-Diaminoheptanedioate + H2O + NADP+ ⇌ H+ + L-2-Amino-6-oxopimelate + NADPH + Ammonium | cytosol | 1.4.1.16 | - | -
5-Formethyltetrahydrofolate Cyclo-Ligase | 5-formyltetrahydrofolate(2-) + ATP → ADP + 5,10-Methenyltetrahydrofolate + phosphate | cytosol | 6.3.3.2 | Bifidobacterium_longum_BXY01__.RAST.CDS.1870 | -
Methylenetetrahydrofolate Dehydrogenase (NADP) | 5,10-Methylenetetrahydrofolate + NADP+ ⇌ 5,10-Methenyltetrahydrofolate + NADPH | cytosol | 1.5.1.5 | Bifidobacterium_longum_BXY01__.RAST.CDS.762 and Bifidobacterium_longum_BXY01__.RAST.CDS.762 | -
methylenetetrahydrofolate reductase NADPH2 | 5-Methyltetrahydrofolate + NADP+ ⇌ 2 H+ + 5,10-Methylenetetrahydrofolate + NADPH | cytosol | 1.5.1.20 | Bifidobacterium_longum_BXY01__.RAST.CDS.1000 | -
GTP 7, 8-8, 9-Dihydrolase | GTP + H2O → Formamidopyrimidine nucleoside triphosphate | cytosol | 3.5.4.16 | Bifidobacterium_longum_BXY01__.RAST.CDS.1715 | -
Formamidopyrimidine Nucleoside Triphosphate 7, 8-8, 9-Dihydrolase | Formamidopyrimidine nucleoside triphosphate + H2O → 2,5-Diaminopyrimidine nucleoside triphosphate + Formate + H+ | cytosol | 3.5.4.16 | Bifidobacterium_longum_BXY01__.RAST.CDS.1715 | -
GTP 7, 8-8, 9-Dihydrolase | 2,5-Diaminopyrimidine nucleoside triphosphate → 2,5-Diamino-6-(5-triphosphoryl-3,4-trihydroxy-2-oxopentyl)- amino-4-oxopyrimidine | cytosol | 3.5.4.16 | Bifidobacterium_longum_BXY01__.RAST.CDS.1715 | -
2-Amino-4-Hydroxy-6- (Erythro-1, 2, 3-Trihydroxypropyl) Dihydropteridine Triphosphate 7, 8-8, 9-Dihydrolase | 7,8-dihydroneopterin 3-triphosphate(4-) + H2O → 2,5-Diamino-6-(5-triphosphoryl-3,4-trihydroxy-2-oxopentyl)- amino-4-oxopyrimidine | cytosol | 3.5.4.16 | Bifidobacterium_longum_BXY01__.RAST.CDS.1715 | -

Genes: Bifidobacterium_longum_BXY01__.RAST.CDS.387, Bifidobacterium_longum_BXY01__.RAST.CDS.57, Bifidobacterium_longum_BXY01__.RAST.CDS.388, Bifidobacterium_longum_BXY01__.RAST.CDS.133, Bifidobacterium_longum_BXY01__.RAST.CDS.1745, Bifidobacterium_longum_BXY01__.RAST.CDS.1334, Bifidobacterium_longum_BXY01__.RAST.CDS.1713, Bifidobacterium_longum_BXY01__.RAST.CDS.1714, Bifidobacterium_longum_BXY01__.RAST.CDS.1870, Bifidobacterium_longum_BXY01__.RAST.CDS.174, Bifidobacterium_longum_BXY01__.RAST.CDS.1000, Bifidobacterium_longum_BXY01__.RAST.CDS.762, Bifidobacterium_longum_BXY01__.RAST.CDS.1715